Target: Agbl3
Organism: Rattus norvegicus (translated from human by orthology)
Evidence: text mining, prediction, high-throughput screens or automatic expansion of pathway diagrams; not curated as such by hand
Identifier: D3ZNU5

Text-mined or predicted regulation:
Transcription factors without a cited paper, each regulates transcription of Agbl3: A0A8I5ZMQ8, A6IHU9, Egr1, Foxa1, Gata3, Hnf4a, Zfp263 [PAZAR, DoRothEA confidence D]